Pathway: Protein export - Georgenia sp. TF02-10
KEGG pathway gew03060
Organism: Georgenia sp. TF02-10 (Prokaryotes > Bacteria > Actinomycetota > Georgenia)
The steps and any description are KEGG's general ones. This genome's genes are matched to them by orthology.
Only part of this genome's gene assignments is listed here.
Class: Genetic Information Processing > Folding, sorting and degradation

The protein export is the active transport of proteins from the cytoplasm to the exterior of the cell, or to the periplasmic compartment in Gram-negative bacteria. The sec dependent pathway is the general protein export system that transports newly synthesized proteins into or across the cell membrane. The translocation channel is formed from a conserved trimeric membrane protein complex, called the Sec61/SecY complex. The twin-arginine translocation (Tat) pathway is another protein transport system that transports folded proteins in bacteria, archaea, and chloroplasts. Many Tat systems comprise three functionally different membrane proteins, TatA, TatB, and TatC, but TatA and TatE seem to have overlapping functions, with TatA having by far the more important role.

## Genes
* ffs (MF406_02740): signal recognition particle 4.5S RNA [K01983]
* secA (MF406_06210): preprotein translocase subunit SecA [K03070; EC 7.4.2.8]
* secE (MF406_15925): preprotein translocase subunit SecE [K03073]
* secF (MF406_09570): preprotein translocase subunit SecF [K03074]
* secG (MF406_08380): preprotein translocase subunit SecG [K03075]
* secY (MF406_15730): preprotein translocase subunit SecY [K03076]
* lepB (MF406_06610): signal peptidase I [K03100; EC 3.4.21.89]
* ffh (MF406_06570): signal recognition particle subunit SRP54 [K03106; EC 3.6.5.4]
* ftsY (MF406_06555): fused signal recognition particle receptor [K03110]
* tatA (MF406_09090): sec-independent protein translocase protein TatA [K03116]
* tatC (MF406_09085): sec-independent protein translocase protein TatC [K03118]
* yidC (MF406_01320): YidC/Oxa1 family membrane protein insertase [K03217]
